One subsystem of AGORA2 Raoultella ornithinolytica 10 5246, a genome-scale metabolic model of Raoultella ornithinolytica 10 5246, version 2.01: 11 reactions and 22 genes.

reaction | equation | compartment | EC | gene rule | PMID
Formate Dehydrogenase | Formate + NAD+ => CO2 + NADH | cytosol | 1.2.1.2 | HMPREF9690_RS15295 or (HMPREF9690_RS15310 or HMPREF9690_RS15305) or HMPREF9690_RS15300 or HMPREF9690_RS15185 or (HMPREF9690_RS01840 or HMPREF9690_RS01835) or HMPREF9690_RS01850 or HMPREF9690_RS01845 or HMPREF9690_RS01830 | -
Glycolaldehyde dehydrogenase | glycolaldehyde + H2O + NAD+ <=> glycolate + 2 H+ + NADH | cytosol | 1.2.1.21 | HMPREF9690_RS15910 | -
Glyoxylate synthase, reversible | CoA + H+ + L-malate <=> Acetyl-CoA + glyoxylate + H2O | cytosol | 2.3.3.9 | 883121.3.35_44.peg | -
Glyoxylate Oxidase | glyoxylate + H2O + NAD+ => 2 H+ + NADH + oxalate(2-) | cytosol | - | HMPREF9690_RS06015 or HMPREF9690_RS20275 or HMPREF9690_RS09290 or HMPREF9690_RS10595 or HMPREF9690_RS05600 or HMPREF9690_RS07565 | -
lacaldehyde reductase (S-propane-1,2-diol forming) | H+ + (S)-lactaldehyde + NADH <=> (S)-propane-1,2-diol + NAD+ | cytosol | 1.1.1.77 | HMPREF9690_RS06815 | -
Phosphoglycolate Phosphatase | 2-phosphonatoglycolate(3-) + H2O => glycolate + phosphate | cytosol | 3.1.3.18 | HMPREF9690_RS04025 | -
(R,R)-tartrate carboxy-lyase (D-glycerate-forming) | H+ + L-tartrate <=> CO2 + D-glycerate | cytosol | 4.1.1.73 | HMPREF9690_RS17660 and HMPREF9690_RS17660 | -
tartronate semialdehyde reductase, NADP | 2-Hydroxy-3-oxopropanoate + H+ + NADPH <=> D-glycerate + NADP+ | cytosol | 1.1.1.60 | HMPREF9690_RS05045 | -
tartrate dehydrogenase | NAD+ + L-tartrate <=> H+ + NADH + Oxaloglycolate | cytosol | 1.1.1.93 | HMPREF9690_RS17660 and HMPREF9690_RS17660 | -
meso-Tartaric acid:NAD+ oxidoreductase | NAD+ + meso-Tartrate <=> H+ + NADH + Oxaloglycolate | cytosol | 1.1.1.93 | HMPREF9690_RS17660 and HMPREF9690_RS17660 | -
tartronate semialdehyde reductase irreversible | 2-Hydroxy-3-oxopropanoate + H+ + NADH => D-glycerate + NAD+ | cytosol | - | HMPREF9690_RS05045 | -

Subsystem: Glyoxylate and dicarboxylate metabolism